EMBL GEMs Thermosipho melanesiensis BI429: Cysteine Metabolism
Organism: Thermosipho melanesiensis BI429
9 reactions and 7 genes.
The model file names no subsystems; reactions are grouped by the subsystem or pathway that their identifiers have in BiGG, VMH, KEGG or MetaCyc, so a group may be only a fragment of its pathway.

reaction | equation | compartment | EC | gene rule | PMID
BPNT: 3',5'-bisphosphate nucleotidase | H2O + Adenosine 3',5'-bisphosphate -> AMP + Phosphate | cytosol | 3.1.3.7 | - | -
SADT2: Sulfate adenyltransferase | ATP + GTP + H2O + Sulfate -> Adenosine 5'-phosphosulfate + GDP + Phosphate + Diphosphate | cytosol | 2.7.7.4 | WP_012057173.1 | -
ADSK: Adenylyl-sulfate kinase | Adenosine 5'-phosphosulfate + ATP -> ADP + H+ + 3'-Phosphoadenylyl sulfate | cytosol | 2.7.1.25 | WP_012057056.1 | -
SERAT: Serine O-acetyltransferase | Acetyl-CoA + L-Serine <-> O-Acetyl-L-serine + CoA | cytosol | 2.3.1.30 | WP_012057442.1 or WP_012057626.1 | -
AHSERL4: Cysteine synthase  Thiosulfate | O-Acetyl-L-serine + Reduced thioredoxin + Thiosulfate <-> Acetate + L-Cysteine + H+ + Sulfite + Oxidized thioredoxin | cytosol | 2.5.1.47, 2.5.1.49, 4.2.99.8 | WP_012057927.1 | -
CYSTA: Cysteine transaminase | 2-Oxoglutarate + L-Cysteine <-> L-Glutamate + Mercaptopyruvate | cytosol | 2.6.1.3 | - | -
CYSS: Cysteine synthase | O-Acetyl-L-serine + Hydrogen sulfide -> Acetate + L-Cysteine + H+ | cytosol | 2.5.1.65 | WP_012057443.1 or WP_012057927.1 | -
CYSS_2: Cysteine synthase | O-Acetyl-L-serine + Hydrogen sulfide -> Acetate + L-Cysteine | cytosol | 2.5.1.47, 2.5.1.65 | WP_012057927.1 | -
SLCYSS: O-acetyl-L-serine sulfhydrylase | O-Acetyl-L-serine + Thiosulfate -> Acetate + S-Sulfo-L-cysteine | cytosol | 2.5.1.47 | WP_012057477.1 or WP_012057927.1 | -